Methylglyoxal degradation in Penicillium solitum

Class: Secondary metabolite metabolism. Proteins placed by automatic annotation (unreviewed entries).

Sub-pathway: (R)-lactate from methylglyoxal
Step 1 of 2: lactoylglutathione lyase (EC 4.4.1.5). Genes: PENSOL_c018G06125 (A0A1V6R3Z1)
  (R)-S-lactoylglutathione = methylglyoxal + glutathione [RHEA:19069]
Step 2 of 2: hydroxyacylglutathione hydrolase (EC 3.1.2.6). Genes: PENSOL_c020G03882 (A0A1V6R2N8)
  an S-(2-hydroxyacyl)glutathione + H2O = a 2-hydroxy carboxylate + glutathione + H(+) [RHEA:21864]
